A KEGG organism pathway
Organism: Cyanobacterium stanieri (Prokaryotes > Bacteria > Cyanobacteriota > Cyanobacterium)
Projected from a reference pathway through KEGG orthologs, so not all of it need apply to this organism.

## Interactions and regulation (reference wiring, genes placed by orthology)
Key: -> activation, -| inhibition, => induced expression, =| repressed expression, --- binding, -+- dissociation, ..> indirect effect, -/- lost interaction, ... state change.
Cyast_1608 [iscS]/Cyast_0200 [iscS]/Cyast_2591 [iscS] -> Cyast_1043 [TST]
Cyast_1721 [moaD]/Cyast_2619 [moaD] --- Cyast_1603 [moeZR]
Cyast_1721 [moaD]/Cyast_2619 [moaD] -> Cyast_0538 [MOCS2B]
Cyast_1608 [iscS]/Cyast_0200 [iscS]/Cyast_2591 [iscS] -> Cyast_1603 [moeZR]

## Genes
Cyast_1608: Cysteine desulfurase [K04487; EC 2.8.1.7]
Cyast_0200: Cysteine desulfurase [K04487; EC 2.8.1.7]
Cyast_2591: Cysteine desulfurase [K04487; EC 2.8.1.7]
Cyast_1043: Rhodanese domain protein [K01011; EC 2.8.1.1, 2.8.1.2]
Cyast_2732: tRNA (5-methylaminomethyl-2-thiouridylate)-methyltransferase [K00566; EC 2.8.1.13]
Cyast_0538: molybdopterin synthase subunit MoaE [K03635; EC 2.8.1.12]
Cyast_2006: GTP cyclohydrolase subunit MoaA [K03639; EC 4.1.99.22]
Cyast_1721: molybdopterin synthase subunit MoaD [K03636]
Cyast_2619: thiamine S protein [K03636]
Cyast_1603: UBA/THIF-type NAD/FAD binding protein [K21147; EC 2.7.7.80, 2.7.7.-, 2.8.1.11, 2.8.1.-]
Cyast_0293: GTP cyclohydrolase subunit MoaC [K03637; EC 4.6.1.17]
Cyast_0806: molybdenum cofactor synthesis domain protein [K03638; EC 2.7.7.75]
Cyast_1713: thiamine biosynthesis protein ThiS [K03154]

Name of this pathway: Sulfur relay system - Cyanobacterium stanieri
KEGG pathway csn04122
Class: Genetic Information Processing > Folding, sorting and degradation
